One subsystem of AGORA2 Ruminococcus bromii ATCC 27255, a genome-scale metabolic model of Ruminococcus bromii ATCC 27255, version 2.01: 11 reactions and 12 genes.

reaction | equation | compartment | EC | gene rule | PMID
5-deoxyadenosine nuclosidase | 5-Deoxyadenosine + H2O => 5-deoxyribose + Adenine | cytosol | - | - | -
acetylornithine transaminase | N(2)-acetyl-L-ornithine + 2-Oxoglutarate <=> 2-acetamido-5-oxopentanoate + L-glutamate | cytosol | 2.6.1.11 | RBATCC27255_RS01210 | -
glutamate 5-kinase | ATP + L-glutamate => ADP + L-Glutamate 5-phosphate | cytosol | 2.7.2.11 | RBATCC27255_RS09380 | -
Glutamate-5-semialdehyde dehydrogenase, reversible | L-Glutamate 5-phosphate + H+ + NADPH <=> L-Glutamate 5-semialdehyde + NADP+ + phosphate | cytosol | 1.2.1.41 | RBATCC27255_RS09385 | -
ornithine transacetylase | N(2)-acetyl-L-ornithine + L-glutamate <=> N-acetyl-L-glutamate(2-) + Ornithine | cytosol | 2.3.1.35 | RBATCC27255_RS01225 | -
acetylglutamate kinase | N-acetyl-L-glutamate(2-) + ATP => N-acetyl-L-gamma-glutamyl phosphate(3-) + ADP | cytosol | 2.7.2.8 | RBATCC27255_RS01220 | -
arginine decarboxylase | L-arginine + H+ => agmatinium(2+) + CO2 | cytosol | 4.1.1.19 | RBATCC27255_RS01925 | -
L-Erythro-4-Hydroxyglutamate:2-Oxoglutarate Aminotransferase | 2-Oxoglutarate + erythro-4-hydroxy-L-glutamate(1-) => 4-hydroxy-2-oxoglutarate(2-) + L-glutamate | cytosol | 2.6.1.1 | RBATCC27255_RS06395 or RBATCC27255_RS06705 or RBATCC27255_RS08960 | -
methylthioadenosine nucleosidase | 5-Methylthioadenosine + H2O => 5-Methylthio-D-ribose + Adenine | cytosol | 3.2.2.16 | (RBATCC27255_RS03415 or RBATCC27255_RS08925) and (RBATCC27255_RS08925 or RBATCC27255_RS03415) | -
L-ProlineNADP+ 5-oxidoreductase | NADP+ + L-proline <=> 1-Pyrroline-5-carboxylate + 2 H+ + NADPH | cytosol | 1.5.1.2 | RBATCC27255_RS02145 | -
L-ProlineNAD+ 5-Oxidoreductase | NAD+ + L-proline => 1-Pyrroline-5-carboxylate + 2 H+ + NADH | cytosol | 1.5.1.2, 1.5.99.8 | RBATCC27255_RS02145 | -

Genes: RBATCC27255_RS01220, RBATCC27255_RS01210, RBATCC27255_RS01925, RBATCC27255_RS06395, RBATCC27255_RS06705, RBATCC27255_RS08960, RBATCC27255_RS09385, RBATCC27255_RS09380, RBATCC27255_RS03415, RBATCC27255_RS08925, RBATCC27255_RS01225, RBATCC27255_RS02145

Subsystem: Arginine and proline metabolism